Organism: Brassica oleracea
Source: MapMan bin assignment (PLAZA 5.0)

Phosphatidate phosphatase (4):
BolC9t55440H, BolC1t05447H, BolC5t34502H, BolC4t24002H

Monogalactosyldiacylglycerol synthase (4):
BolC1t00709H, BolC2t07040H, BolC7t46335H, BolC9t54117H

Digalactosyldiacylglycerol synthase (2):
BolC5t34288H, BolC9t52981H

Galactosyltransferase (2):
BolC1t05608H, BolC5t34731H

Plastidial UDP-glucose pyrophosphorylase (1):
BolC8t50756H

UDP-sulfoquinovose synthase (2):
BolC1t00544H, BolC7t46390H

UDP-sulfoquinovose:DAG sulfoquinovosyltransferase (2):
BolC9t60189H, BolC3t12621H

MapMan bin: Lipid metabolism > galactolipid and sulfolipid biosynthesis
Identifier: 5.3
Parent bin: Lipid metabolism
Child terms with annotated genes: Lipid metabolism > galactolipid and sulfolipid biosynthesis > phosphatidate phosphatase (4); Lipid metabolism > galactolipid and sulfolipid biosynthesis > monogalactosyldiacylglycerol synthase (MGD) (4); Lipid metabolism > galactolipid and sulfolipid biosynthesis > digalactosyldiacylglycerol synthase (DGD) (2); Lipid metabolism > galactolipid and sulfolipid biosynthesis > galactolipid galactosyltransferase (SFR2) (2); Lipid metabolism > galactolipid and sulfolipid biosynthesis > plastidial UDP-glucose pyrophosphorylase (1); Lipid metabolism > galactolipid and sulfolipid biosynthesis > UDP-sulfoquinovose synthase (2); Lipid metabolism > galactolipid and sulfolipid biosynthesis > UDP-sulfoquinovose:DAG sulfoquinovosyltransferase (2)
